Organism: Pyricularia oryzae 70-15. Proteins placed by automatic annotation (unreviewed entries).

Sub-pathway: betaine aldehyde from choline (monooxygenase route)
Step 1 of 1: choline monooxygenase (EC 1.14.15.7). Genes: MGG_12423 (G4MVI0)
  choline + 2 reduced [2Fe-2S]-[ferredoxin] + O2 + 2 H(+) = betaine aldehyde hydrate + 2 oxidized [2Fe-2S]-[ferredoxin] + H2O [RHEA:17769]

Pathway: betaine biosynthesis via choline pathway (amine and polyamine biosynthesis) in Pyricularia oryzae 70-15.
